# Cellular respiration > glycolysis > cytosolic glycolysis > glyceraldehyde 3-phosphate dehydrogenase activities > NAD-dependent glyceraldehyde 3-phosphate dehydrogenase

Organism: Quercus lobata
Source: MapMan bin assignment (PLAZA 5.0)

Genes assigned to this bin (3):
- LOC115976506 (glyceraldehyde-3-phosphate dehydrogenase 2, cytosolic-like)
- LOC115982308 (glyceraldehyde-3-phosphate dehydrogenase, cytosolic)
- LOC115965423 (glyceraldehyde-3-phosphate dehydrogenase, cytosolic)

Identifier: 2.1.1.4.1
Parent bin: Cellular respiration > glycolysis > cytosolic glycolysis > glyceraldehyde 3-phosphate dehydrogenase activities
